AGORA2 Lactobacillus parabuchneri FAM21829: Vitamin B6 metabolism
Organism: Lactobacillus parabuchneri FAM21829
10 reactions and 6 genes.
Reactions are grouped by the subsystem they have in other AGORA2 strains.

1. Erythrose 4-phosphate dehydrogenase (E4PD), EC 1.2.1.72
   D-Erythrose 4-phosphate + H2O + NAD+ <-> 4-Phospho-D-erythronate + 2 H+ + NADH  (cytoplasm)
   Genes: FAM21829_RS05600 or FAM21829_RS09280

2. Pyridoxine biosynthesis glutamine amidotransferase (PLPS), EC 2.4.2.-
   Glyceraldehyde 3-phosphate + L-glutamine + D-ribulose 5-phosphate(2-) -> L-glutamate + 3 H2O + H+ + phosphate + Pyridoxal 5-phosphate  (cytoplasm)

3. O-Phospho-4-hydroxy-L-threonine:2-oxoglutarate aminotransferase (OHPBAT), EC 2.6.1.52
   L-glutamate + 2-Oxo-3-hydroxy-4-phosphobutanoate <-> 2-Oxoglutarate + O-Phospho-4-hydroxy-L-threonine  (cytoplasm)
   Genes: FAM21829_RS02720

4. 4-Hydroxy-L-threonine synthase (4HTHRS), EC 4.2.3.1
   H2O + O-Phospho-4-hydroxy-L-threonine -> 4-Hydroxy-L-threonine + phosphate  (cytoplasm)
   Genes: FAM21829_RS04530

5. Pyridoxamine Kinase (PYDAMK), EC 2.7.1.35
   ATP + Pyridoxamine -> ADP + H+ + Pyridoxamine 5-phosphate  (cytoplasm)
   Genes: FAM21829_RS04775

6. Pyridoxamine 5-Phosphate Oxidase (PYAM5POr), EC 1.4.3.5
   H2O + O2 + Pyridoxamine 5-phosphate -> Hydrogen peroxide + Ammonium + Pyridoxal 5-phosphate  (cytoplasm)
   Genes: FAM21829_RS11525

7. Pyridoxal Kinase (PYDXK), EC 2.7.1.35
   ATP + Pyridoxal -> ADP + H+ + Pyridoxal 5-phosphate  (cytoplasm)
   Genes: FAM21829_RS04775

8. Pyridoxine Kinase (PYDXNK), EC 2.7.1.35
   ATP + Pyridoxine -> ADP + H+ + Pyridoxine 5-phosphate  (cytoplasm)
   Genes: FAM21829_RS04775

9. Pyridoxine 5-Phosphate Oxidase (PDX5PO), EC 1.4.3.5
   O2 + Pyridoxine 5-phosphate -> Hydrogen peroxide + Pyridoxal 5-phosphate  (cytoplasm)
   Genes: FAM21829_RS11525

10. pyridoxine 5-phosphate oxidase (anaerboic (PDX5PO2), EC 1.4.3.5
   NAD+ + Pyridoxine 5-phosphate -> H+ + NADH + Pyridoxal 5-phosphate  (cytoplasm)

Genes: FAM21829_RS04530, FAM21829_RS05600, FAM21829_RS09280, FAM21829_RS02720, FAM21829_RS11525, FAM21829_RS04775